# protease mediated signaling via protease-activated receptor 1

Organism: Chinchilla lanigera
Source: Rat Genome Database Pathway Ontology annotations
Evidence codes: ISO sequence orthology

Protease-activated receptor 1 (PAR1/F2R) is primarily a target of coagulation factor 2, thrombin, but other proteases can prompt or disarm it. PAR1 signaling plays many roles in the immune, cardiovascular and nervous system.

Genes annotated directly (4):
- F2 (coagulation factor II, thrombin): ISO PMID:27126649
- F2r (coagulation factor II thrombin receptor): ISO PMID:23809128
- Proc (protein C, inactivator of coagulation factors Va and VIIIa): ISO PMID:23809128
- Procr (protein C receptor): ISO PMID:23809128

Identifier: PW:0002607
Parent terms: is a protease mediated signaling pathway
